Organism: Marchantia polymorpha
Source: MapMan bin assignment (MapMan store resource 538)

Genes assigned to this bin (1):
- mapoly0012s0149

MapMan bin: Multi-process regulation > TOR (Target Of Rapamycin) signalling > TORC complex > regulatory component LST8
Identifier: 27.10.1.3
Parent bin: Multi-process regulation > TOR (Target Of Rapamycin) signalling > TORC complex
